LPS core biosynthesis in Salinimicrobium catena

Class: Bacterial outer membrane biogenesis. Proteins placed by automatic annotation (unreviewed entries).

Member: lipid IVA 3-deoxy-D-manno-octulosonic acid transferase (EC 2.4.99.12). Genes: SAMN04488034_10941 (A0A1H5P5Q1)
  lipid IVA (E. coli) + CMP-3-deoxy-beta-D-manno-octulosonate = alpha-Kdo-(2->6)-lipid IVA (E. coli) + CMP + H(+) [RHEA:28066]
